One subsystem of Limnobacter_thiooxidans (zimmermann-kogadeeva-group/Practical_Metabolic_modelling), a genome-scale metabolic model of Limnobacter thiooxidans: 4 reactions and 3 genes.
The model file names no subsystems; reactions are grouped by the subsystem or pathway that their identifiers have in BiGG, VMH, KEGG or MetaCyc, so a group may be only a fragment of its pathway.

1. MALt3r
   H+ [extracellular space] + L-Malate [cytosol] -> H+ [cytosol] + L-Malate [extracellular space]
   Genes: contig_1_219

2. NAt6
   H+ [extracellular space] + Sodium [extracellular space] -> H+ [cytosol] + Sodium [cytosol]
   Genes: contig_1_672

3. D sorbitol transport in via proton symport
   H+ [extracellular space] + D-Sorbitol [extracellular space] -> H+ [cytosol] + D-Sorbitol [cytosol]

4. Major Facilitator(MFS) TCDB:2.A.1.14.6
   Sodium [extracellular space] + Phosphate [extracellular space] -> Sodium [cytosol] + Phosphate [cytosol]
   Genes: contig_1_1241

Subsystem: Secondary transporters